Organism: Clostridium scatologenes. Proteins placed by automatic annotation (unreviewed entries).

Sub-pathway: 2-amino-4-hydroxy-6-hydroxymethyl-7,8-dihydropteridine diphosphate from 7,8-dihydroneopterin triphosphate
Step 4 of 4: 2-amino-4-hydroxy-6-hydroxymethyldihydropteridine diphosphokinase (EC 2.7.6.3); dihydroneopterin aldolase (EC 4.1.2.25). Genes: CSCA_3675 (A0A0E3M7J5)
  6-hydroxymethyl-7,8-dihydropterin + ATP = (7,8-dihydropterin-6-yl)methyl diphosphate + AMP + H(+) [RHEA:11412]
  7,8-dihydroneopterin = 6-hydroxymethyl-7,8-dihydropterin + glycolaldehyde [RHEA:10540]

Sub-pathway: 7,8-dihydrofolate from 2-amino-4-hydroxy-6-hydroxymethyl-7,8-dihydropteridine diphosphate and 4-aminobenzoate
Step 1 of 2: dihydropteroate synthase (EC 2.5.1.15). Genes: CSCA_5153 (A0A0E3MBX5)
  (7,8-dihydropterin-6-yl)methyl diphosphate + 4-aminobenzoate = 7,8-dihydropteroate + diphosphate [RHEA:19949]

Pathway: tetrahydrofolate biosynthesis (cofactor biosynthesis) in Clostridium scatologenes.
